Organism: Phyllostachys edulis
Source: MapMan bin assignment (PLAZA 5.0)

Fatty acyl omega-hydroxylase (5):
PH02Gene20351, PH02Gene43723, PH02Gene07710, PH02Gene00516, PH02Gene26714

Fatty acyl in-chain hydroxylase (1):
PH02Gene06162

Very-long-chain fatty acyl omega-hydroxylase (2):
PH02Gene11610, PH02Gene30440

Omega-hydroxy fatty acyl dehydrogenase (2):
PH02Gene26801, PH02Gene47237

Monoacylglyceryl ester monomer biosynthesis (3):
PH02Gene07711, PH02Gene39638, PH02Gene11382

Acyl-reduction pathway (12):
PH02Gene01409, PH02Gene07824, PH02Gene09317, PH02Gene12844, PH02Gene12850, PH02Gene18402, PH02Gene18813, PH02Gene33223, PH02Gene34487, PH02Gene36451, PH02Gene36708, PH02Gene44391

Alkane-forming pathway (29):
PH02Gene02406, PH02Gene03732, PH02Gene04483, PH02Gene07451, PH02Gene10075, PH02Gene10379, PH02Gene10985, PH02Gene19012, PH02Gene19195, PH02Gene20436, PH02Gene22486, PH02Gene23993, PH02Gene27008, PH02Gene29333, PH02Gene30809, PH02Gene30976, PH02Gene34552, PH02Gene35380, PH02Gene35571, PH02Gene38332, PH02Gene39037, PH02Gene39038, PH02Gene39752, PH02Gene42137, PH02Gene42181,
PH02Gene42966, PH02Gene44953, PH02Gene47117, PH02Gene49868

MapMan bin: Cell wall organisation > cutin and suberin > cuticular lipid formation
Identifier: 21.9.1
Parent bin: Cell wall organisation > cutin and suberin
Child terms with annotated genes: Cell wall organisation > cutin and suberin > cuticular lipid formation > fatty acyl omega-hydroxylase (CYP86A) (5); Cell wall organisation > cutin and suberin > cuticular lipid formation > fatty acyl in-chain hydroxylase (1); Cell wall organisation > cutin and suberin > cuticular lipid formation > very-long-chain fatty acyl omega-hydroxylase (CYP86B) (2); Cell wall organisation > cutin and suberin > cuticular lipid formation > omega-hydroxy fatty acyl dehydrogenase (2); Cell wall organisation > cutin and suberin > cuticular lipid formation > monoacylglyceryl ester monomer biosynthesis (3); Cell wall organisation > cutin and suberin > cuticular lipid formation > acyl-reduction pathway (12); Cell wall organisation > cutin and suberin > cuticular lipid formation > alkane-forming pathway (29)
